One subsystem of AGORA2 Methylobacterium radiotolerans JCM 2831, a genome-scale metabolic model of Methylobacterium radiotolerans JCM 2831, version 2.01: 4 reactions and 11 genes.
Reactions are grouped by the subsystem they have in other AGORA2 strains.

1. 2-dehydro-3-deoxygalactonokinase, EC 2.7.1.58
   2-Dehydro-3-deoxy-D-galactonate + ATP -> 2-Dehydro-3-deoxy-D-galactonate 6-phosphate + ADP + H+  (cytoplasm)
   Genes: g.1428.peg.6178

2. 2-dehydro-3-deoxy-6-phosphogalactonate aldolase, EC 4.1.2.21
   2-Dehydro-3-deoxy-D-galactonate 6-phosphate <-> Glyceraldehyde 3-phosphate + Pyruvate  (cytoplasm)
   Genes: g.1428.peg.6455 or g.1428.peg.4342

3. UTP-Glucose-1-Phosphate Uridylyltransferase, EC 2.7.7.9
   D-Glucose 1-phosphate + H+ + UTP <-> Diphosphate + UDPglucose  (cytoplasm)
   Genes: g.1428.peg.6211

4. UDPglucose 4-Epimerase, EC 5.1.3.2
   UDPglucose <-> UDP-D-galactose(2-)  (cytoplasm)
   Genes: g.1428.peg.2795 or g.1428.peg.2981 or g.1428.peg.4793 or g.1428.peg.657 or g.1428.peg.6186 or g.1428.peg.774 or g.1428.peg.107

Genes: g.1428.peg.6178, g.1428.peg.6455, g.1428.peg.4342, g.1428.peg.6211, g.1428.peg.2795, g.1428.peg.2981, g.1428.peg.4793, g.1428.peg.657, g.1428.peg.6186, g.1428.peg.774, g.1428.peg.107

Subsystem: Galactose metabolism